Glycerophospholipid metabolism in Lysinibacillus telephonicus

Class: Membrane lipid metabolism. Proteins placed by automatic annotation (unreviewed entries).

Member: glycerol-3-phosphate dehydrogenase [NAD(P)(+)] (EC 1.1.1.94); glycerol-3-phosphate dehydrogenase (NAD(+)) (EC 1.1.1.8). Genes: gpsA (EKG35_09435, A0A431US63)
  sn-glycerol 3-phosphate + NAD(+) = dihydroxyacetone phosphate + NADH + H(+) [RHEA:11092]
  sn-glycerol 3-phosphate + NADP(+) = dihydroxyacetone phosphate + NADPH + H(+) [RHEA:11096]
Member: heptaprenylglyceryl phosphate synthase (EC 2.5.1.n9). Genes: pcrB (EKG35_07850, A0A3S0JXF7)
  sn-glycerol 1-phosphate + all-trans-heptaprenyl diphosphate = 3-heptaprenyl-sn-glycero-1-phosphate + diphosphate [RHEA:33495]
